Organism: Zea mays
Source: MapMan bin assignment (MapMan store resource 537)

Genes assigned to this bin (2):
- LOC100283964 (uncharacterized LOC100283964)
- Zm00001d047706

MapMan bin: Lipid metabolism > fatty acid metabolism > mitochondrial fatty acid synthase (mtFAS) system > malonyl-CoA:ACP transacylase (MCAT)
Identifier: 5.1.5.4
Parent bin: Lipid metabolism > fatty acid metabolism > mitochondrial fatty acid synthase (mtFAS) system
